Propanoate metabolism - Xanthomonas hawaiiensis
KEGG pathway xha00640
Organism: Xanthomonas hawaiiensis (Prokaryotes > Bacteria > other Gammaproteobacteria > Xanthomonas)
Projected from a reference pathway through KEGG orthologs, so not all of it need apply to this organism.
Only part of this genome's gene assignments is listed here.
Class: Metabolism > Carbohydrate metabolism

Methylcitrate cycle (module M00982, complete in this genome)
(1) Oxaloacetate + Propanoyl-CoA <=> 2-Methylcitrate. 2-Methylcitrate + CoA <=> Propanoyl-CoA + Oxaloacetate + H2O (R00931, EC 2.3.3.5). Catalysed by 2-methylcitrate synthase: prpC (PG878_05055).
(2) 2-Methylcitrate => 2-Methyl-trans-aconitate. 2-Methylcitrate <=> 2-Methyl-trans-aconitate + H2O (R11263, EC 4.2.1.117). Catalysed by 2-methylcitrate dehydratase (2-methyl-trans-aconitate forming): acnD (PG878_05060).
(3) 2-Methyl-trans-aconitate <=> (Z)-But-2-ene-1,2,3-tricarboxylate (R11264, EC 5.3.3.-). Catalysed by 2-methylaconitate isomerase: prpF (PG878_05070).
(4) (Z)-But-2-ene-1,2,3-tricarboxylate <=> (2S,3R)-3-Hydroxybutane-1,2,3-tricarboxylate. (2S,3R)-3-Hydroxybutane-1,2,3-tricarboxylate <=> (Z)-But-2-ene-1,2,3-tricarboxylate + H2O (R04425, EC 4.2.1.99). Catalysed by aconitate hydratase 2 / 2-methylisocitrate dehydratase: acnB (PG878_11315); aconitate hydratase A / 2-methylisocitrate dehydratase: acnA (PG878_11360).
(5) (2S,3R)-3-Hydroxybutane-1,2,3-tricarboxylate <=> Succinate. (2S,3R)-3-Hydroxybutane-1,2,3-tricarboxylate <=> Pyruvate + Succinate (R00409, EC 4.1.3.30). Catalysed by isocitrate/methylisocitrate lyase: aceA (PG878_01370); methylisocitrate lyase: prpB (PG878_05045).
(6) Succinate => Fumarate. Quinone + Succinate <=> Hydroquinone + Fumarate (R02164, EC 1.3.5.1). Catalysed by succinate dehydrogenase flavoprotein subunit: sdhA (PG878_12645); succinate dehydrogenase cytochrome b subunit: sdhC (PG878_12655); succinate dehydrogenase membrane anchor subunit: sdhD (PG878_12650).
(7) Fumarate => (S)-Malate. Reaction R01082.
(8) (S)-Malate => Oxaloacetate. Reaction R00342 or R00361.

Further reactions
Propenoyl-CoA <=> 3-Hydroxypropionyl-CoA. 3-Hydroxypropionyl-CoA <=> Propenoyl-CoA + H2O (R03045, EC 4.2.1.17). Catalysed by 3-hydroxyacyl-CoA dehydrogenase / enoyl-CoA hydratase / 3-hydroxybutyryl-CoA epimerase: PG878_14900.
Propanoyl-CoA <=> Propionyladenylate. Propionyladenylate + CoA <=> AMP + Propanoyl-CoA (R00926, EC 6.2.1.1, 6.2.1.17). Catalysed by acetyl-CoA synthetase: acs (PG878_20320); propionyl-CoA synthetase: prpE (PG878_04460).
Propionyladenylate <=> Propanoate. ATP + Propanoate <=> Diphosphate + Propionyladenylate (R01354, EC 6.2.1.1, 6.2.1.17). Catalysed by acetyl-CoA synthetase: acs; propionyl-CoA synthetase: prpE.
Thiamin diphosphate + 2-Oxobutanoate => 2-(alpha-Hydroxypropyl)thiamine diphosphate. 2-Oxobutanoate + Thiamin diphosphate <=> 2-(alpha-Hydroxypropyl)thiamine diphosphate + CO2 (R10996, EC 1.2.4.4). Catalysed by 2-oxoisovalerate dehydrogenase E1 component subunit alpha: pdhA (PG878_03190).
2-(alpha-Hydroxypropyl)thiamine diphosphate + Enzyme N6-(lipoyl)lysine <=> Enzyme N6-(S-propyldihydrolipoyl)lysine + Thiamin diphosphate (R10997, EC 1.2.4.4). Catalysed by 2-oxoisovalerate dehydrogenase E1 component subunit alpha: pdhA.
Enzyme N6-(S-propyldihydrolipoyl)lysine => Enzyme N6-(dihydrolipoyl)lysine + Propanoyl-CoA. Propanoyl-CoA + Enzyme N6-(dihydrolipoyl)lysine <=> CoA + Enzyme N6-(S-propyldihydrolipoyl)lysine (R10998, EC 2.3.1.168). Catalysed by 2-oxoisovalerate dehydrogenase E2 component (dihydrolipoyl transacylase): PG878_03175.
Enzyme N6-(dihydrolipoyl)lysine => Enzyme N6-(lipoyl)lysine. Enzyme N6-(dihydrolipoyl)lysine + NAD+ <=> Enzyme N6-(lipoyl)lysine + NADH + H+ (R07618, EC 1.8.1.4). Catalysed by dihydrolipoyl dehydrogenase: lpdA (PG878_09170), lpdA (PG878_18260).
beta-Alanine <=> 3-Oxopropanoate. beta-Alanine + 2-Oxoglutarate <=> 3-Oxopropanoate + L-Glutamate (R00908, EC 2.6.1.19). Catalysed by 4-aminobutyrate aminotransferase / (S)-3-amino-2-methylpropionate transaminase / 5-aminovalerate transaminase: PG878_12395.
Acetyl-CoA => Malonyl-CoA. ATP + Acetyl-CoA + HCO3- <=> ADP + Orthophosphate + Malonyl-CoA (R00742, EC 6.4.1.2). Catalysed by acetyl-CoA carboxylase, biotin carboxylase subunit: accC (PG878_19105); acetyl-CoA carboxylase carboxyl transferase subunit beta: accD (PG878_14075); acetyl-CoA carboxylase biotin carboxyl carrier protein: accB (PG878_19095).
Succinate <=> Succinyl-CoA. ATP + Succinate + CoA <=> ADP + Orthophosphate + Succinyl-CoA (R00405, EC 6.2.1.5). Catalysed by succinyl-CoA synthetase alpha subunit: sucD (PG878_05900); succinyl-CoA synthetase beta subunit: sucC (PG878_05895).

Modules complete in this genome
Methylcitrate cycle (M00982)
